Glycerol degradation via glycerol kinase pathway in Treponema brennaborense DSM 12168

Class: Polyol metabolism. Proteins placed by automatic annotation (unreviewed entries).

Sub-pathway: sn-glycerol 3-phosphate from glycerol
Step 1 of 1: glycerol kinase (EC 2.7.1.30). Genes: glpK (Trebr_0397, F4LNJ0)
  glycerol + ATP = sn-glycerol 3-phosphate + ADP + H(+) [RHEA:21644]
